# Valine, leucine and isoleucine biosynthesis - Aeromonas dhakensis
KEGG pathway adh00290
Organism: Aeromonas dhakensis (Prokaryotes > Bacteria > other Gammaproteobacteria > Aeromonas)
Genes are placed on KEGG's reference pathway by orthology. The organism may not use every step.
Class: Metabolism > Amino acid metabolism

Valine/isoleucine biosynthesis, pyruvate => valine / 2-oxobutanoate => isoleucine (module M00019, complete in this genome):
1) Pyruvate => (S)-2-Acetolactate. (S)-2-Acetolactate + CO2 <=> 2 Pyruvate (R00226, EC 2.2.1.6). Catalysed by acetolactate synthase I/II/III large subunit: CK627_03290, CK627_20515, CK627_21775; acetolactate synthase I/III small subunit: CK627_21770; acetolactate synthase II small subunit: CK627_03285.
2) (S)-2-Acetolactate <=> 3-Hydroxy-3-methyl-2-oxobutanoic acid (R05071, EC 1.1.1.86). Catalysed by ketol-acid reductoisomerase: CK627_04520.
3) 3-Hydroxy-3-methyl-2-oxobutanoic acid <=> (R)-2,3-Dihydroxy-3-methylbutanoate. (R)-2,3-Dihydroxy-3-methylbutanoate + NADP+ <=> 3-Hydroxy-3-methyl-2-oxobutanoic acid + NADPH + H+ (R04440, EC 1.1.1.86). Catalysed by ketol-acid reductoisomerase: CK627_04520.
  Alternative to steps 2-3: (S)-2-Acetolactate => (R)-2,3-Dihydroxy-3-methylbutanoate. (R)-2,3-Dihydroxy-3-methylbutanoate + NADP+ <=> (S)-2-Acetolactate + NADPH + H+ (R04439, EC 1.1.1.86). Catalysed by ketol-acid reductoisomerase: CK627_04520.
4) (R)-2,3-Dihydroxy-3-methylbutanoate => 3-Methyl-2-oxobutanoic acid. (R)-2,3-Dihydroxy-3-methylbutanoate <=> 3-Methyl-2-oxobutanoic acid + H2O (R04441, EC 4.2.1.9). Catalysed by dihydroxy-acid dehydratase: CK627_03275.
5) 3-Methyl-2-oxobutanoic acid => L-Valine. L-Valine + 2-Oxoglutarate <=> 3-Methyl-2-oxobutanoic acid + L-Glutamate (R01214, EC 2.6.1.42). Catalysed by branched-chain amino acid aminotransferase: CK627_03280.
6) New starting compound: 2-Oxobutanoate => (S)-2-Aceto-2-hydroxybutanoate. Pyruvate + 2-Oxobutanoate <=> (S)-2-Aceto-2-hydroxybutanoate + CO2 (R08648, EC 2.2.1.6). Catalysed by acetolactate synthase I/II/III large subunit: CK627_03290, CK627_20515, CK627_21775; acetolactate synthase I/III small subunit: CK627_21770; acetolactate synthase II small subunit: CK627_03285.
7) (S)-2-Aceto-2-hydroxybutanoate <=> (R)-3-Hydroxy-3-methyl-2-oxopentanoate (R05069, EC 1.1.1.86). Catalysed by ketol-acid reductoisomerase: CK627_04520.
8) (R)-3-Hydroxy-3-methyl-2-oxopentanoate <=> (R)-2,3-Dihydroxy-3-methylpentanoate. (R)-2,3-Dihydroxy-3-methylpentanoate + NADP+ <=> (R)-3-Hydroxy-3-methyl-2-oxopentanoate + NADPH + H+ (R05068, EC 1.1.1.86). Catalysed by ketol-acid reductoisomerase: CK627_04520.
9) (R)-2,3-Dihydroxy-3-methylpentanoate => (S)-3-Methyl-2-oxopentanoic acid. (R)-2,3-Dihydroxy-3-methylpentanoate <=> (S)-3-Methyl-2-oxopentanoic acid + H2O (R05070, EC 4.2.1.9). Catalysed by dihydroxy-acid dehydratase: CK627_03275.
10) (S)-3-Methyl-2-oxopentanoic acid => L-Isoleucine. L-Isoleucine + 2-Oxoglutarate <=> (S)-3-Methyl-2-oxopentanoic acid + L-Glutamate (R02199, EC 2.6.1.42). Catalysed by branched-chain amino acid aminotransferase: CK627_03280.

Leucine biosynthesis, 2-oxoisovalerate => 2-oxoisocaproate (module M00432, complete in this genome):
1) 3-Methyl-2-oxobutanoic acid + Acetyl-CoA => alpha-Isopropylmalate. alpha-Isopropylmalate + CoA <=> Acetyl-CoA + 3-Methyl-2-oxobutanoic acid + H2O (R01213, EC 2.3.3.13). Catalysed by 2-isopropylmalate synthase: leuA (CK627_12195), CK627_21800.
2) alpha-Isopropylmalate <=> (2R,3S)-3-Isopropylmalate. alpha-Isopropylmalate <=> 2-Isopropylmaleate + H2O (R03968, EC 4.2.1.33). Catalysed by 3-isopropylmalate/(R)-2-methylmalate dehydratase large subunit: leuC (CK627_21810); 3-isopropylmalate/(R)-2-methylmalate dehydratase small subunit: leuD (CK627_21815). Then: (2R,3S)-3-Isopropylmalate <=> 2-Isopropylmaleate + H2O (R04001, EC 4.2.1.33). Catalysed by 3-isopropylmalate/(R)-2-methylmalate dehydratase large subunit: leuC; 3-isopropylmalate/(R)-2-methylmalate dehydratase small subunit: leuD.
3) (2R,3S)-3-Isopropylmalate => 4-Methyl-2-oxopentanoate. (2R,3S)-3-Isopropylmalate + NAD+ <=> (2S)-2-Isopropyl-3-oxosuccinate + NADH + H+ (R04426, EC 1.1.1.85). Catalysed by 3-isopropylmalate dehydrogenase: leuB (CK627_21805). Then: 4-Methyl-2-oxopentanoate + CO2 <=> (2S)-2-Isopropyl-3-oxosuccinate (R01652). Non-enzymatic.

Isoleucine biosynthesis, pyruvate => 2-oxobutanoate (module M00535, partly present):
1) Pyruvate => (R)-2-Methylmalate. Reaction R07399. No gene is listed for this step.
2) (R)-2-Methylmalate => 2-Methylmaleate. (R)-2-Methylmalate <=> 2-Methylmaleate + H2O (R03896, EC 4.2.1.35). Catalysed by 3-isopropylmalate/(R)-2-methylmalate dehydratase large subunit: leuC; 3-isopropylmalate/(R)-2-methylmalate dehydratase small subunit: leuD.
3) 2-Methylmaleate => D-erythro-3-Methylmalate. 2-Methylmaleate + H2O <=> D-erythro-3-Methylmalate (R03898, EC 4.2.1.35). Catalysed by 3-isopropylmalate/(R)-2-methylmalate dehydratase large subunit: leuC; 3-isopropylmalate/(R)-2-methylmalate dehydratase small subunit: leuD.
4) D-erythro-3-Methylmalate => 2-Oxobutanoate. 2-Oxobutanoate + CO2 + NADH + H+ <=> D-erythro-3-Methylmalate + NAD+ (R00994, EC 1.1.1.85). Catalysed by 3-isopropylmalate dehydrogenase: leuB.

Further reactions:
  L-Threonine => 2-Oxobutanoate. L-Threonine <=> 2-Oxobutanoate + Ammonia (R00996, EC 4.3.1.19). Catalysed by threonine dehydratase: ilvA (CK627_03270).
  3-Methyl-2-oxobutanoic acid <=> L-Valine. L-Valine + Pyruvate <=> 3-Methyl-2-oxobutanoic acid + L-Alanine (R01215, EC 2.6.1.66). Catalysed by valine--pyruvate aminotransferase: CK627_03865; alanine-synthesizing transaminase: CK627_12930.
  L-Leucine <=> 4-Methyl-2-oxopentanoate. L-Leucine + 2-Oxoglutarate <=> 4-Methyl-2-oxopentanoate + L-Glutamate (R01090, EC 2.6.1.42). Catalysed by branched-chain amino acid aminotransferase: CK627_03280.

Modules complete in this genome:
  Valine/isoleucine biosynthesis, pyruvate => valine / 2-oxobutanoate => isoleucine (M00019)
  Isoleucine biosynthesis, threonine => 2-oxobutanoate => isoleucine (M00570)
  Leucine biosynthesis, 2-oxoisovalerate => 2-oxoisocaproate (M00432)
